Pathway: Hippo signaling pathway - Apodemus sylvaticus (European woodmouse)
KEGG pathway asyl04390
Organism: Apodemus sylvaticus (European woodmouse) (Eukaryotes > Animals > Mammals > Rodents)
Projected from a reference pathway through KEGG orthologs, so not all of it need apply to this organism.
Class: Environmental Information Processing > Signal transduction

Hippo signaling is an evolutionarily conserved signaling pathway that controls organ size from flies to humans. In humans and mice, the pathway consists of the MST1 and MST2 kinases, their cofactor Salvador and LATS1 and LATS2. In response to high cell densities, activated LATS1/2 phosphorylates the transcriptional coactivators YAP and TAZ, promoting its cytoplasmic localization, leading to cell apoptosis and restricting organ size overgrowth. When the Hippo pathway is inactivated at low cell density, YAP/TAZ translocates into the nucleus to bind to the transcription enhancer factor (TEAD/TEF) family of transcriptional factors to promote cell growth and proliferation. YAP/TAZ also interacts with other transcriptional factors or signaling molecules, by which Hippo pathway-mediated processes are interconnected with those of other key signaling cascades, such as those mediated by TGF-beta and Wnt growth factors.

Interactions and regulation (reference wiring, genes placed by orthology):
  Crb2/Crb1 binds Crb2/Crb1.
  Cdh1 binds Cdh1.
  Pard3 binds Pard6a/Pard6b/Pard6g.
  Pard6a/Pard6b/Pard6g binds Prkcz/Prkci.
  Patj binds Pals1.
  Pals1 binds Amot.
  Amot binds Yap1/Wwtr1.
  Wtip/Limd1/Ajuba inhibits Sav1 and Lats1/Lats2.
  Lats1/Lats2 inhibits Yap1/Wwtr1 by phosphorylation.
  The complex of Llgl2/Llgl1 + Scrib + Dlg1 group (Dlg1, Dlg2, Dlg3, Dlg4, Dlg5) indirectly inhibits Yap1/Wwtr1.
  Btrc/Fbxw11 inhibits Yap1/Wwtr1.
  Csnk1d inhibits Yap1/Wwtr1.
  The complex of Yap1/Wwtr1 + Tp73 induces expression of Bbc3.
  The complex of Yap1/Wwtr1 + Tead2 group (Tead2, Tead3, Tead4, Tead1) induces expression of Ccn2 and Gli2.
  Tgfb1/Tgfb2/Tgfb3 activates Tgfbr1/Tgfbr2.
  Tgfbr1/Tgfbr2 activates Smad2/Smad3 by phosphorylation.
  Smad2/Smad3 activates Bmpr1a/Bmpr1b/Bmpr2 and Smad1 by phosphorylation.
  Smad2/Smad3 binds Smad4.
  Bmpr1a/Bmpr1b/Bmpr2 activates Smad1 by phosphorylation.
  Smad1 binds Smad4.
  Yap1 inhibits Tgfbr1/Tgfbr2 and Smad2/Smad3.
  Ppp2cb group (Ppp2cb, Ppp2ca, Ppp2r1a, Ppp2r1b, Ppp2r2b, Ppp2r2a, Ppp2r2d, Ppp2r2c) activates Yap1/Wwtr1 by dephosphorylation.
  The complex of Ppp1cc/Ppp1cb/Ppp1ca + Tp53bp2 activates Yap1/Wwtr1 by dephosphorylation.
  Yap1/Wwtr1 induces expression of Areg, Birc5, Afp, Itgb2 and Fgf1.
  The complex of Smad4 + Yap1/Wwtr1 + Smad2/Smad3 induces expression of Serpine1 and Ccn2.
  Bmp2 group (Bmp2, Bmp4, Bmp5, Bmp6, Bmp7, Gdf5, Gdf6, Gdf7, Amh) activates Bmpr1a/Bmpr1b/Bmpr2.
  Wnt1 group (Wnt1, Wnt2, Wnt2b, Wnt4, Wnt5b, Wnt5a, Wnt6, Wnt7b, Wnt7a, Wnt9a, Wnt9b, Wnt10b, Wnt10a, Wnt11, Wnt16) activates Fzd1 group (Fzd1, Fzd7, Fzd2, Fzd3, Fzd4, Fzd8, Fzd5, Fzd6, Fzd9, Fzd10).
  Fzd1 group activates Dvl3/Dvl1/Dvl2.
  The complex of Csnk1d + Dvl3/Dvl1/Dvl2 inhibits Gsk3b.
  Gsk3b inhibits the complex of Ctnnb1 + Apc/Apc2 + Axin1/Axin2 by phosphorylation.
  The complex of Wwtr1 + Ywhaz group (Ywhaz, Ywhab, Ywhaq, Ywhae, Ywhag, Ywhah) inhibits Csnk1d.
  Ctnnb1 activates Tcf7 group (Tcf7, Tcf7l1, Tcf7l2, Lef1).
  The complex of Smad1 + Smad4 + Yap1 induces expression of Id1 and Id2.
  The complex of Tcf7 group + Tead2 group + Yap1 induces expression of Axin1/Axin2, Nkd2/Nkd1, Myc, Ccnd1/Ccnd2/Ccnd3, Sox2, Snai2 and Birc5/127689445 [BIRC2_3].
  Ctnna1/Ctnna3/Ctnna2 activates Ywhaz group.
  Ywhaz group binds Yap1/Wwtr1.

Genes:
  Wnt2 (127678379): wingless-type MMTV integration site family, member 2 [K00182]
  Wnt2b (127682857): wingless-type MMTV integration site family, member 2 [K00182]
  Wnt4 (127681498): wingless-type MMTV integration site family, member 4 [K00408]
  Wnt5b (127679116): wingless-type MMTV integration site family, member 5 [K00444]
  Wnt5a (127690552): wingless-type MMTV integration site family, member 5 [K00444]
  Wnt6 (127692834): wingless-type MMTV integration site family, member 6 [K00445]
  Wnt7b (127667748): wingless-type MMTV integration site family, member 7 [K00572]
  Wnt7a (127678955): wingless-type MMTV integration site family, member 7 [K00572]
  Wnt9a (127693361): wingless-type MMTV integration site family, member 9 [K01064]
  Wnt9b (127693613): wingless-type MMTV integration site family, member 9 [K01064]
  Wnt10b (127667265): wingless-type MMTV integration site family, member 10 [K01357]
  Wnt10a (127692390): wingless-type MMTV integration site family, member 10 [K01357]
  Wnt11 (127665697): wingless-type MMTV integration site family, member 11 [K01384]
  Wnt16 (127677351): wingless-type MMTV integration site family, member 16 [K01558]
  Apc (127664007): (RefSeq) adenomatous polyposis coli protein isoform X1 [K02085]
  Apc2 (127671274): (RefSeq) adenomatous polyposis coli protein 2 [K02085]
  Ctnnb1 (127688379): catenin beta 1 [K02105]
  Axin1 (127693735): axin 1 [K02157]
  Fzd2 (127694718): (RefSeq) frizzled-2 [K02235]
  Fzd3 (127691396): (RefSeq) frizzled-3 [K02329]
  Dvl3 (127665745): segment polarity protein dishevelled [K02353]
  Dvl1 (127681778): segment polarity protein dishevelled [K02353]
  Dvl2 (127693302): segment polarity protein dishevelled [K02353]
  Fzd4 (127666294): (RefSeq) frizzled-4 [K02354]
  Fzd8 (127664864): (RefSeq) frizzled-8 [K02375]
  Fzd5 (127692564): (RefSeq) frizzled-5 [K02375]
  Fzd6 (127668010): (RefSeq) frizzled-6 [K02376]
  Fzd1 (127678313): (RefSeq) frizzled-1 [K02432]
  Fzd7 (127692563): (RefSeq) frizzled-7 [K02432]
  Tcf7 (127695303): transcription factor 7 [K02620]
  Fzd9 (127672627): (RefSeq) frizzled-9 [K02842]
  Fzd10 (127673258): (RefSeq) frizzled-10 [K02842]
  Gsk3b (127666198): (RefSeq) glycogen synthase kinase-3 beta isoform X1 [K03083; EC 2.7.11.26]
  Wnt1 (127667270): wingless-type MMTV integration site family, member 1 [K03209]
  Nkd2 (127666862): naked cuticle [K03213]
  Nkd1 (127671837): naked cuticle [K03213]
  Btrc (127686836): (RefSeq) F-box/WD repeat-containing protein 1A isoform X1 [K03362]
  Fbxw11 (127693800): (RefSeq) F-box/WD repeat-containing protein 11 isoform X1 [K03362]
  Ppp2r1a (127674107): (RefSeq) serine/threonine-protein phosphatase 2A 65 kDa regulatory subunit A alpha isoform isoform X1 [K03456]
  Ppp2r1b (127689084): (RefSeq) serine/threonine-protein phosphatase 2A 65 kDa regulatory subunit A beta isoform isoform X1 [K03456]
  Serpine1 (127673104): (RefSeq) plasminogen activator inhibitor 1 [K03982]
  Pard3 (127671712): partitioning defective protein 3 [K04237]
  Ppp2r2b (127664033): (RefSeq) serine/threonine-protein phosphatase 2A 55 kDa regulatory subunit B beta isoform [K04354]
  Ppp2r2a (127691373): (RefSeq) serine/threonine-protein phosphatase 2A 55 kDa regulatory subunit B alpha isoform [K04354]
  Ppp2r2d (127694711): (RefSeq) serine/threonine-protein phosphatase 2A 55 kDa regulatory subunit B delta isoform isoform X1 [K04354]
  Ppp2r2c (127696561): (RefSeq) protein phosphatase 2, regulatory subunit B, gamma [K04354]
  Myc (127667821): Myc proto-oncogene protein [K04377]
  Ppp2cb (127668384): (RefSeq) serine/threonine-protein phosphatase 2A catalytic subunit beta isoform isoform X1 [K04382; EC 3.1.3.16]
  Ppp2ca (127693690): (RefSeq) serine/threonine-protein phosphatase 2A catalytic subunit alpha isoform [K04382; EC 3.1.3.16]
  Axin2 (127694655): (RefSeq) axin-2 [K04385]
  Tgfbr2 (127688430): TGF-beta receptor type-2 [K04388; EC 2.7.11.30]
  Tcf7l1 (127678793): transcription factor 7-like 1 [K04490]
  Tcf7l2 (127685650): transcription factor 7-like 2 [K04491]
  Lef1 (127682687): lymphoid enhancer-binding factor 1 [K04492]
  Smad2 (127664157): mothers against decapentaplegic homolog 2 [K04500]
  Smad4 (127698144): mothers against decapentaplegic homolog 4 [K04501]
  Ccnd1 (127693475): G1/S-specific cyclin-D1 [K04503]
  Bmp4 (127691690): bone morphogenetic protein 4 [K04662]
  Bmp5 (127689869): bone morphogenetic protein 5 [K04663]
  Gdf5 (127686138): growth differentiation factor 5 [K04664]
  Amh (127671001): anti-mullerian hormone [K04665]
  Bmpr2 (127692166): bone morphogenetic protein receptor type-2 [K04671; EC 2.7.11.30]
  Bmpr1a (127690638): bone morphogenetic protein receptor type-1A [K04673; EC 2.7.11.30]
  Tgfbr1 (127680783): TGF-beta receptor type-1 [K04674; EC 2.7.11.30]
  Smad1 (127671466): mothers against decapentaplegic homolog 1 [K04676]
  Id1 (127684646): DNA-binding protein inhibitor ID1 [K04680]
  Cdh1 (127671435): (RefSeq) cadherin-1 isoform X1 [K05689]
  Ctnna1 (127663689): catenin alpha [K05691]
  Ctnna3 (127670174): catenin alpha [K05691]
  Ctnna2 (127678797): catenin alpha [K05691]
  Actb (127672380): (RefSeq) actin, cytoplasmic 1 [K05692]
  Actg1 (127693448): (RefSeq) actin, cytoplasmic 2 [K05692]
  Snai2 (127665788): snail 2 [K05706]
  Prkci (127683448): atypical protein kinase C iota type [K06069; EC 2.7.11.13]
  Pals1 (127687204): MAGUK p55 subfamily member 5 [K06091]
  Patj (127680972): InaD-like protein [K06092]
  Pard6a (127671433): (RefSeq) partitioning defective 6 homolog alpha isoform X1 [K06093]
  Pard6b (127686300): (RefSeq) partitioning defective 6 homolog beta isoform X1 [K06093]
  Pard6g (127698157): (RefSeq) partitioning defective 6 homolog gamma [K06093]
  Llgl2 (127694279): lethal(2) giant larvae protein [K06094]
  Llgl1 (127695341): lethal(2) giant larvae protein [K06094]
  Ppp1cc (127672377): serine/threonine-protein phosphatase PP1 catalytic subunit [K06269; EC 3.1.3.16]
  Ppp1cb (127687567): serine/threonine-protein phosphatase PP1 catalytic subunit [K06269; EC 3.1.3.16]
  Ppp1ca (127693041): serine/threonine-protein phosphatase PP1 catalytic subunit [K06269; EC 3.1.3.16]
  Itgb2 (127670200): (RefSeq) integrin beta-2 isoform X1 [K06464]
  Ywhae (127693701): (RefSeq) 14-3-3 protein epsilon [K06630]
  Mob1a (127678838): MOB kinase activator 1 [K06685]
  Mob1b (127695960): MOB kinase activator 1 [K06685]
  Ccn2 (127673943): connective tissue growth factor (insulin-like growth factor-binding protein 8) [K06827]
  Birc5 (127694564): (RefSeq) baculoviral IAP repeat-containing protein 5 [K08731]
  Lats1 (127674093): serine/threonine-protein kinase LATS1/2 [K08791; EC 2.7.11.1]
  Lats2 (127691469): serine/threonine-protein kinase LATS1/2 [K08791; EC 2.7.11.1]
  Csnk1d (127694331): (RefSeq) casein kinase I isoform X1 [K08959; EC 2.7.11.1]
  Tead2 (127669400): transcriptional enhancer factor [K09448]
  Tead3 (127670117): transcriptional enhancer factor [K09448]
  Tead4 (127678120): transcriptional enhancer factor [K09448]
  Tead1 (127697784): transcriptional enhancer factor [K09448]
  Areg (127695865): amphiregulin [K09782]
  Rassf1 (127688573): Ras association domain-containing protein 1 [K09850]
  Rassf6 (127696490): Ras association domain-containing protein 6 [K09854]
  Bbc3 (127676304): Bcl-2-binding component 3 [K10132]
  Tp73 (127681743): tumor protein p73 [K10148]
  Ccnd2 (127679235): G1/S-specific cyclin-D2 [K10151]
  Ccnd3 (127692086): G1/S-specific cyclin-D3 [K10152]
  Dlg4 (127693301): discs large protein 4 [K11828]
  Dlg2 (127666014): discs large protein 2 [K12075]
  Dlg1 (127666240): (RefSeq) disks large homolog 1 isoform X1 [K12076]
  Tgfb1 (127673103): transforming growth factor beta-1 [K13375]
  Tgfb2 (127697600): transforming growth factor beta-2 [K13376]
  Tgfb3 (127687097): transforming growth factor beta-3 [K13377]
  Bmpr1b (127682068): bone morphogenetic protein receptor type-1B [K13578; EC 2.7.11.30]
  127689445: baculoviral IAP repeat-containing protein 3 isoform X1 [K16060]
  Afp (127696315): alpha-fetoprotein [K16144]
  Scrib (127667490): protein scribble [K16175]
  Ywhaz (127667293): (RefSeq) 14-3-3 protein zeta/delta [K16197]
  Ywhab (127686221): (RefSeq) 14-3-3 protein beta/alpha [K16197]
  Ywhaq (127687437): (RefSeq) 14-3-3 protein theta [K16197]
  Ywhag (127672677): (RefSeq) 14-3-3 protein gamma [K16198]
  Ywhah (127696053): (RefSeq) 14-3-3 protein eta isoform X1 [K16198]
  Bmp6 (127665167): bone morphogenetic protein 6 [K16620]
  Bmp7 (127686324): bone morphogenetic protein 7 [K16621]
  Crb2 (127685319): protein crumbs [K16681]
  Crb1 (127697040): protein crumbs [K16681]
  Wtip (127671063): (RefSeq) Wilms tumor protein 1-interacting protein [K16682]
  Limd1 (127688338): (RefSeq) LIM domain-containing protein 1 isoform X1 [K16682]
  Ajuba (127691561): (RefSeq) LIM domain-containing protein ajuba [K16682]
  Nf2 (127696824): merlin [K16684]
  Wwc1 (127695132): protein KIBRA [K16685]
  Sav1 (127687272): scaffold protein salvador [K16686]
  Yap1 (127689443): transcriptional coactivator YAP1 [K16687]
  Sox2 (127682394): transcription factor SOX2 (SOX group B) [K16796]
  Gli2 (127697573): zinc finger protein GLI2 [K16798]
  Amot (127675021): angiomotin [K16819]
  Wwtr1 (127683335): WW domain-containing transcription regulator protein 1 [K16820]
  Frmd1 (127673752): FERM domain-containing protein 1 [K16821]
  Frmd6 (127687263): FERM domain-containing protein 6 [K16822]
  Tp53bp2 (127697283): apoptosis-stimulating of p53 protein 2 [K16823]
  Id2 (127687425): DNA-binding protein inhibitor ID2 [K17693]
  Fgf1 (127663940): fibroblast growth factor 1 [K18496]
  Prkcz (127681765): atypical protein kinase C zeta type [K18952; EC 2.7.11.13]
  Gdf6 (127680538): growth differentiation factor 6 [K20012]
  Gdf7 (127687481): growth differentiation factor 7 [K20013]
  Dlg3 (127675009): discs large protein 3 [K21098]
  Bmp2 (127685964): bone morphogenetic protein 2 [K21283]
  Smad3 (127688928): mothers against decapentaplegic homolog 3 [K23605]
  Dlg5 (127690517): discs large protein 5 [K24050]
